Organism: Arabidopsis thaliana. PlantSEED functional roles with their genes and reactions.

Beta-ureidopropionase (EC 3.5.1.6) [cytosol]
  genes: BETA-UP (AT5G64370)
  H2O + 2 H+ + 3-Ureidopropanoate => CO2 + NH3 + beta-Alanine
  localisation of AT5G64370: PPDB: Curated and targetP predicted cytosol; Predotar: elsewhere; WolfPsort: nucl: 4, cyto: 4, cysk: 3, chlo: 1, pero: 1; No signal peptide (PMID:19413687)
Dihydropyrimidine dehydrogenase (EC 1.3.1.2) [plastid]
  genes: PYD1 (AT3G17810)
  NADP + Hydrouracil <=> NADPH + H+ + Uracil
  localisation of AT3G17810: PPDB: multiple proteomes and in house experiments, also targetP predicted: plastid; GFP: plastid [PMID:19413687]; Predotar: plastid and elsewhere; WolfPsort:  chlo: 8, cyto: 3, vacu: 2; No signal peptide (PMID:19413687)
Uracil transport [cytosol to plastid]
  genes: none assigned
  Uracil [inside] <=> Uracil [outside]
Dihydropyrimidinase (EC 3.5.2.2) [endoplasmic reticulum, cytosol]
  genes: PYD2 (AT5G12200)
  H2O + Hydrouracil <=> H+ + 3-Ureidopropanoate
  localisation of AT5G12200: PPDB: not plastid, supported in house experiments; TargetP: secreted; Predotar: endoplasmic reticulum; WolfPsort: plas: 3, E.R.: 3, chlo: 2, cyto: 2, cysk: 2, nucl: 1; Has signal peptide. GFP: Endoplasmic reticulum [PMID:19413687]; (PMID:19413687)
Hydrouracil transport [cytosol to plastid]
  genes: none assigned
  Hydrouracil [inside] <=> Hydrouracil [outside]

PlantSEED subsystem: Beta alanine biosynthesis.
Class: Amino acids
MetaCyc pathways covered: uracil degradation I (reductive)